Organism: Acidiluteibacter ferrifornacis. Proteins placed by automatic annotation (unreviewed entries).

Sub-pathway: (S)-malate from fumarate
Step 1 of 1: fumarate hydratase (EC 4.2.1.2). Genes: fumC (GQN54_01100, A0A6N9NFP9)
  (S)-malate = fumarate + H2O [RHEA:12460]

Sub-pathway: isocitrate from oxaloacetate
Step 1 of 2: citrate synthase (unknown stereospecificity) (EC 2.3.3.16); citrate (Si)-synthase (EC 2.3.3.1). Genes: GQN54_06785 (A0A6N9NGP2)
  oxaloacetate + acetyl-CoA + H2O = citrate + CoA + H(+) [RHEA:16845]
Step 2 of 2: aconitate hydratase (EC 4.2.1.3). Genes: GQN54_07735 (A0A6N9NH57)
  citrate = D-threo-isocitrate [RHEA:10336]

Sub-pathway: succinate from succinyl-CoA (ligase route)
Step 1 of 1: succinate--CoA ligase (ADP-forming) (EC 6.2.1.5); succinate--CoA ligase (GDP-forming) (EC 6.2.1.4). Genes: sucD (GQN54_07340, A0A6N9NJ98), sucC (GQN54_12095, A0A6N9NLX1)
  succinate + ATP + CoA = succinyl-CoA + ADP + phosphate [RHEA:17661]
  GTP + succinate + CoA = succinyl-CoA + GDP + phosphate [RHEA:22120]

Pathway: tricarboxylic acid cycle (carbohydrate metabolism) in Acidiluteibacter ferrifornacis.
